Protein homeostasis > proteolysis > metallopeptidase activities > M10-class metalloprotease (Matrixin)
Setaria viridis, MapMan bin assignment (PLAZA 5.0)

Identifier: 19.4.5.3
Parent bin: Protein homeostasis > proteolysis > metallopeptidase activities

Genes assigned to this bin (5):
LOC117837538, LOC117840079, LOC117849052, LOC117851485, LOC117851641
